One subsystem of AGORA2 Staphylococcus arlettae CVD059, a genome-scale metabolic model of Staphylococcus arlettae CVD059, version 2.01: 23 reactions and 27 genes.

- L-aspartate + ATP -> 4-Phospho-L-aspartate + ADP in the cytosol. aspartate kinase, irreversible, encoded by 1212545.3.2348.peg or 1212545.3.2424.peg.
- L-Aspartate 4-semialdehyde + NADP+ + phosphate <-> 4-Phospho-L-aspartate + H+ + NADPH in the cytosol. aspartate-semialdehyde dehydrogenase (EC 1.2.1.11), encoded by 1212545.3.2425_2.peg.
- Choline + NAD+ -> betaine aldehyde + H+ + NADH in the cytosol. choline dehydrogenase (EC 1.1.1.-, 1.1.1.1), encoded by g.25560.CDS.969 or (g.25560.CDS.237 or g.25560.CDS.267).
- betaine aldehyde + H2O + NAD+ -> glycine betaine + 2 H+ + NADH in the cytosol. betaine-aldehyde dehydrogenase (EC 1.2.1.8), encoded by g.25560.CDS.42.
- betaine aldehyde + H2O + NADP+ -> glycine betaine + 2 H+ + NADPH in the cytosol. betaine-aldehyde dehydrogenase (EC 1.2.1.8), encoded by g.25560.CDS.42.
- L-homoserine + NAD+ <-> L-Aspartate 4-semialdehyde + H+ + NADH in the cytosol. homoserine dehydrogenase (NADH) (EC 1.1.1.3), encoded by 1212545.3.2349.peg.
- L-homoserine + NADP+ <-> L-Aspartate 4-semialdehyde + H+ + NADPH in the cytosol. homoserine dehydrogenase (NADPH) (EC 1.1.1.3), encoded by 1212545.3.2349.peg.
- ATP + L-homoserine -> ADP + H+ + O-phosphonato-L-homoserine(2-) in the cytosol. homoserine kinase (EC 2.7.1.39), encoded by 1212545.3.2351_6.peg.
- H2O + O-phosphonato-L-homoserine(2-) -> phosphate + L-threonine in the cytosol. Threonine Synthase (EC 4.2.3.1), encoded by 1212545.3.2350.peg.
- NAD+ + L-threonine -> L-2-amino-3-oxobutanoic acid + H+ + NADH in the cytosol. L-threonine dehydrogenase (EC 1.1.1.103), encoded by 1212545.3.743.peg.
- L-threonine -> 2-Oxobutanoate + Ammonium in the cytosol. L-Threonine Deaminase (EC 4.3.1.19), encoded by 1212545.3.311_3.peg.
- 3-Phospho-D-glycerate + NAD+ <-> 3-phosphonatooxypyruvate(3-) + H+ + NADH in the cytosol. 3-Phospho-D-glycerateNAD+ 2-oxidoreductase (EC 1.1.1.95), encoded by 1212545.3.1466.peg.
- 3-phosphonatooxypyruvate(3-) + L-glutamate -> 2-Oxoglutarate + O-Phospho-L-serine in the cytosol. Phosphoserine Transaminase (EC 2.6.1.52), encoded by 1212545.3.1467_3.peg.
- H2O + O-Phospho-L-serine -> phosphate + L-serine in the cytosol. Phosphoserine Phosphatase (L-Serine) (EC 3.1.3.3), encoded by 1212545.3.1465_4.peg.
- L-serine + 5,6,7,8-Tetrahydrofolate -> Glycine + H2O + 5,10-Methylenetetrahydrofolate in the cytosol. glycine hydroxymethyltransferase, encoded by 1212545.3.1571.peg or 1212545.3.1572.peg.
- Glycine + H+ + Lipoylprotein -> S-Aminomethyldihydrolipoylprotein + CO2 in the cytosol. glycine-cleavage complex (EC 1.4.4.2), encoded by g.25560.CDS.552 or g.25560.CDS.295.
- S-Aminomethyldihydrolipoylprotein + 5,6,7,8-Tetrahydrofolate -> Dihydrolipolprotein + 5,10-Methylenetetrahydrofolate + Ammonium in the cytosol. glycine cleavage complex (EC 2.1.2.10), encoded by (g.25560.CDS.822 and g.25560.CDS.320) or g.25560.CDS.2296.
- Dihydrolipolprotein + NAD+ -> H+ + Lipoylprotein + NADH in the cytosol. glycine-cleavage complex (EC 1.8.1.4), encoded by (unknown gene and g.25560.CDS.822) or (g.25560.CDS.295 and g.25560.CDS.822 and g.25560.CDS.552).
- Acetyl-CoA + Glycine -> L-2-amino-3-oxobutanoic acid + CoA in the cytosol. glycine C-acetyltransferase irreversible, encoded by 1212545.3.665_4.peg.
- Pyruvate + L-serine <-> L-alanine + 3-hydroxypyruvate in the cytosol. serine-pyruvate aminotransferase (EC 2.6.1.51), encoded by g.25560.CDS.1933 and g.25560.CDS.1933.
- H+ + 3-hydroxypyruvate + NADH <-> D-glycerate + NAD+ in the cytosol. glycerate dehydrogenase (EC 1.1.1.29), encoded by (g.25560.CDS.739 or g.25560.CDS.1111) or (g.25560.CDS.1111 or g.25560.CDS.739) or (g.25560.CDS.739 or g.25560.CDS.1111).
- H+ + 3-hydroxypyruvate + NADPH <-> D-glycerate + NADP+ in the cytosol. Glycerate dehydrogenase (NADP) (EC 1.1.1.79, 1.1.1.81), encoded by (g.25560.CDS.739 or g.25560.CDS.1111) or (g.25560.CDS.739 or g.25560.CDS.1111).
- D-serine -> Ammonium + Pyruvate in the cytosol. d_Serine deaminase (EC 4.3.1.18), encoded by g.25560.CDS.1862.

Genes: 1212545.3.2425_2.peg, 1212545.3.2348.peg, 1212545.3.2424.peg, g.25560.CDS.42, g.25560.CDS.969, g.25560.CDS.237, g.25560.CDS.267, g.25560.CDS.552, g.25560.CDS.295, g.25560.CDS.822, g.25560.CDS.320, g.25560.CDS.2296, 1212545.3.1571.peg, 1212545.3.1572.peg, 1212545.3.665_4.peg, g.25560.CDS.739, g.25560.CDS.1111, 1212545.3.2349.peg, 1212545.3.2351_6.peg, 1212545.3.1466.peg, 1212545.3.1467_3.peg, 1212545.3.1465_4.peg, g.25560.CDS.1862, g.25560.CDS.1933, 1212545.3.743.peg, 1212545.3.311_3.peg, 1212545.3.2350.peg

Subsystem: Glycine, serine, alanine, and threonine metabolism